One subsystem of AGORA2 Bacteroides uniformis ERR2221261, a genome-scale metabolic model of Bacteroides uniformis ERR2221261, version 2.01: 15 reactions and 13 genes.

1. L-aspartate oxidase, EC 1.4.3.16
   L-aspartate + H2O + O2 -> Hydrogen peroxide + Ammonium + Oxaloacetate  (cytosol)
   Genes: ERR2221261.contigs.RAST.CDS.358
   MetaNetX MNXR81763

2. L-aspartate oxidase, EC 1.4.3.16
   L-aspartate + Fumarate -> H+ + Iminoaspartate + Succinate  (cytosol)

3. quinolinate synthase, EC 4.1.99.-
   Dihydroxyacetone phosphate + Iminoaspartate -> 2 H2O + phosphate + quinolinate(2-)  (cytosol)
   Genes: ERR2221261.contigs.RAST.CDS.347
   MetaNetX MNXR84092

4. Nicotinate-Nucleotide Diphosphorylase (Carboxylating), EC 2.4.2.19
   2 H+ + 5-Phospho-alpha-D-ribose 1-diphosphate + quinolinate(2-) -> CO2 + Nicotinate D-ribonucleotide + Diphosphate  (cytosol)
   Genes: ERR2221261.contigs.RAST.CDS.2161
   Rhea 12736; KEGG R03348; MetaNetX MNXR101980

5. Nicotinate-Nucleotide Adenylyltransferase, EC 2.7.7.1, 2.7.7.18
   ATP + H+ + Nicotinate D-ribonucleotide -> Deamino-NAD+ + Diphosphate  (cytosol)
   Genes: ERR2221261.contigs.RAST.CDS.2700
   Rhea 22863; KEGG R03005; MetaNetX MNXR101978

6. NAD synthase (nh3), EC 6.3.1.5, 6.3.5.1
   ATP + Deamino-NAD+ + Ammonium -> AMP + H+ + NAD+ + Diphosphate  (cytosol)
   Genes: ERR2221261.contigs.RAST.CDS.3292
   Rhea 21191; KEGG R00189; MetaNetX MNXR101897

7. NAD Synthase (Glutamine-Hydrolysing), EC 6.3.5.1
   ATP + Deamino-NAD+ + L-glutamine + H2O -> AMP + L-glutamate + H+ + NAD+ + Diphosphate  (cytosol)
   Genes: ERR2221261.contigs.RAST.CDS.3292
   Rhea 24387; KEGG R00257; MetaNetX MNXR97678

8. Nicotinate-nucleotide dimethylbenzimidazole phosphoribosyltransferase, EC 2.4.2.21
   5,6-Dimethylbenzimidazole + Nicotinate D-ribonucleotide -> N1-(5-Phospho-alpha-D-ribosyl)-5,6-dimethylbenzimidazole + H+ + Nicotinate  (cytosol)
   Genes: ERR2221261.contigs.RAST.CDS.696
   MetaNetX MNXR3837

9. NAPRTase, EC 2.4.2.11
   H+ + Nicotinate + 5-Phospho-alpha-D-ribose 1-diphosphate -> Nicotinate D-ribonucleotide + Diphosphate  (cytosol)
   Genes: ERR2221261.contigs.RAST.CDS.708
   MetaNetX MNXR101910

10. Nicotinate D-Ribonucleotide Phosphohydrolase, EC 3.1.3.-, 3.1.3.5
   H2O + Nicotinate D-ribonucleotide -> Nicotinate D-ribonucleoside + phosphate  (cytosol)
   Genes: ERR2221261.contigs.RAST.CDS.1657 or ERR2221261.contigs.RAST.CDS.4171 or ERR2221261.contigs.RAST.CDS.4170
   Rhea 30938; KEGG R03346; MetaNetX MNXR102027

11. nucleotide phosphatase, EC 2.4.2.1
   H+ + Nicotinate + alpha-D-Ribose 1-phosphate <-> Nicotinate D-ribonucleoside + phosphate  (cytosol)
   Genes: ERR2221261.contigs.RAST.CDS.15 or ERR2221261.contigs.RAST.CDS.3413
   MetaNetX MNXR3856

12. L-aspartate oxidase, EC 1.4.3.16
   L-aspartate + O2 -> Hydrogen peroxide + H+ + Iminoaspartate  (cytosol)
   Genes: ERR2221261.contigs.RAST.CDS.358
   MetaNetX MNXR81767

13. NAD Kinase, EC 2.7.1.23
   ATP + NAD+ -> ADP + H+ + NADP+  (cytosol)
   Genes: ERR2221261.contigs.RAST.CDS.2295
   Rhea 18632; KEGG R00104; MetaNetX MNXR101882

14. NAD kinase (dTTP), EC 2.7.1.23
   dTTP + NAD+ -> dTDP + H+ + NADP+  (cytosol)
   Genes: ERR2221261.contigs.RAST.CDS.2295
   MetaNetX MNXR94325

15. Purine-Nucleoside Phosphorylase, EC 2.4.2.-, 2.4.2.1
   phosphate + N-Ribosylnicotinamide <-> H+ + Nicotinamide + alpha-D-Ribose 1-phosphate  (cytosol)
   Genes: ERR2221261.contigs.RAST.CDS.15 or ERR2221261.contigs.RAST.CDS.3413
   KEGG R02294; MetaNetX MNXR103048

Subsystem: NAD metabolism